Fatty acid degradation - Rubrivivax gelatinosus
KEGG pathway rge00071
Organism: Rubrivivax gelatinosus (Prokaryotes > Bacteria > Betaproteobacteria > Rubrivivax)
Projected from a reference pathway through KEGG orthologs, so not all of it need apply to this organism.
Class: Metabolism > Lipid metabolism

beta-Oxidation (module M00087, complete in this genome)
1. Palmitoyl-CoA => trans-Hexadec-2-enoyl-CoA. Palmitoyl-CoA + FAD <=> trans-Hexadec-2-enoyl-CoA + FADH2 (R01279, EC 1.3.8.7). Catalysed by acyl-CoA dehydrogenase: RGE_21100, RGE_29230.
2. trans-Hexadec-2-enoyl-CoA <=> (S)-3-Hydroxyhexadecanoyl-CoA. (S)-3-Hydroxyhexadecanoyl-CoA <=> trans-Hexadec-2-enoyl-CoA + H2O (R04738, EC 4.2.1.17). Catalysed by enoyl-CoA hydratase: paaG (RGE_41620).
3. (S)-3-Hydroxyhexadecanoyl-CoA <=> 3-Oxopalmitoyl-CoA. (S)-3-Hydroxyhexadecanoyl-CoA + NAD+ <=> 3-Oxopalmitoyl-CoA + NADH + H+ (R04737, EC 1.1.1.35). Catalysed by 3-hydroxyacyl-CoA dehydrogenase: RGE_09160, RGE_24380.
4. 3-Oxopalmitoyl-CoA <=> Tetradecanoyl-CoA + Acetyl-CoA. Tetradecanoyl-CoA + Acetyl-CoA <=> CoA + 3-Oxopalmitoyl-CoA (R03991, EC 2.3.1.16). Catalysed by acetyl-CoA acyltransferase: fadA (RGE_09170), RGE_21080, RGE_24390.
5. Tetradecanoyl-CoA => trans-Tetradec-2-enoyl-CoA. Tetradecanoyl-CoA + FAD <=> trans-Tetradec-2-enoyl-CoA + FADH2 (R03990, EC 1.3.8.7). Catalysed by acyl-CoA dehydrogenase: RGE_21100, RGE_29230.
6. trans-Tetradec-2-enoyl-CoA <=> (S)-3-Hydroxytetradecanoyl-CoA. (S)-3-Hydroxytetradecanoyl-CoA <=> trans-Tetradec-2-enoyl-CoA + H2O (R04740, EC 4.2.1.17). Catalysed by enoyl-CoA hydratase: paaG.
7. (S)-3-Hydroxytetradecanoyl-CoA <=> 3-Oxotetradecanoyl-CoA. (S)-3-Hydroxytetradecanoyl-CoA + NAD+ <=> 3-Oxotetradecanoyl-CoA + NADH (R04739, EC 1.1.1.35). Catalysed by 3-hydroxyacyl-CoA dehydrogenase: RGE_09160, RGE_24380.
8. 3-Oxotetradecanoyl-CoA <=> Lauroyl-CoA + Acetyl-CoA. Lauroyl-CoA + Acetyl-CoA <=> CoA + 3-Oxotetradecanoyl-CoA (R03858, EC 2.3.1.16). Catalysed by acetyl-CoA acyltransferase: fadA, RGE_21080, RGE_24390.
9. Lauroyl-CoA => 2-trans-Dodecenoyl-CoA. Lauroyl-CoA + FAD <=> 2-trans-Dodecenoyl-CoA + FADH2 (R03857, EC 1.3.8.7). Catalysed by acyl-CoA dehydrogenase: RGE_21100, RGE_29230.
10. 2-trans-Dodecenoyl-CoA <=> (S)-3-Hydroxydodecanoyl-CoA. (S)-3-Hydroxydodecanoyl-CoA <=> 2-trans-Dodecenoyl-CoA + H2O (R04170, EC 4.2.1.17). Catalysed by enoyl-CoA hydratase: paaG.
11. (S)-3-Hydroxydodecanoyl-CoA <=> 3-Oxododecanoyl-CoA. (S)-3-Hydroxydodecanoyl-CoA + NAD+ <=> 3-Oxododecanoyl-CoA + NADH + H+ (R04741, EC 1.1.1.35). Catalysed by 3-hydroxyacyl-CoA dehydrogenase: RGE_09160, RGE_24380.
12. 3-Oxododecanoyl-CoA <=> Decanoyl-CoA + Acetyl-CoA. Decanoyl-CoA + Acetyl-CoA <=> CoA + 3-Oxododecanoyl-CoA (R04742, EC 2.3.1.16). Catalysed by acetyl-CoA acyltransferase: fadA, RGE_21080, RGE_24390.
13. Decanoyl-CoA => trans-Dec-2-enoyl-CoA. Decanoyl-CoA + FAD <=> trans-Dec-2-enoyl-CoA + FADH2 (R04754, EC 1.3.8.7). Catalysed by acyl-CoA dehydrogenase: RGE_21100, RGE_29230.
14. trans-Dec-2-enoyl-CoA <=> (S)-Hydroxydecanoyl-CoA. (S)-Hydroxydecanoyl-CoA <=> trans-Dec-2-enoyl-CoA + H2O (R04744, EC 4.2.1.17). Catalysed by enoyl-CoA hydratase: paaG.
15. (S)-Hydroxydecanoyl-CoA <=> 3-Oxodecanoyl-CoA. (S)-Hydroxydecanoyl-CoA + NAD+ <=> 3-Oxodecanoyl-CoA + NADH + H+ (R04743, EC 1.1.1.35). Catalysed by 3-hydroxyacyl-CoA dehydrogenase: RGE_09160, RGE_24380.
16. 3-Oxodecanoyl-CoA <=> Octanoyl-CoA + Acetyl-CoA. Octanoyl-CoA + Acetyl-CoA <=> CoA + 3-Oxodecanoyl-CoA (R03778, EC 2.3.1.16). Catalysed by acetyl-CoA acyltransferase: fadA, RGE_21080, RGE_24390.
17. Octanoyl-CoA => trans-Oct-2-enoyl-CoA. Octanoyl-CoA + FAD <=> trans-Oct-2-enoyl-CoA + FADH2 (R03777, EC 1.3.8.7). Catalysed by acyl-CoA dehydrogenase: RGE_21100, RGE_29230.
18. trans-Oct-2-enoyl-CoA <=> (S)-3-Hydroxyoctanoyl-CoA. (S)-3-Hydroxyoctanoyl-CoA <=> trans-Oct-2-enoyl-CoA + H2O (R04746, EC 4.2.1.17). Catalysed by enoyl-CoA hydratase: paaG.
19. (S)-3-Hydroxyoctanoyl-CoA <=> 3-Oxooctanoyl-CoA. (S)-3-Hydroxyoctanoyl-CoA + NAD+ <=> 3-Oxooctanoyl-CoA + NADH + H+ (R04745, EC 1.1.1.35). Catalysed by 3-hydroxyacyl-CoA dehydrogenase: RGE_09160, RGE_24380.
20. 3-Oxooctanoyl-CoA <=> Hexanoyl-CoA + Acetyl-CoA. Hexanoyl-CoA + Acetyl-CoA <=> CoA + 3-Oxooctanoyl-CoA (R04747, EC 2.3.1.16). Catalysed by acetyl-CoA acyltransferase: fadA, RGE_21080, RGE_24390.
21. Hexanoyl-CoA => trans-Hex-2-enoyl-CoA. Hexanoyl-CoA + FAD <=> trans-Hex-2-enoyl-CoA + FADH2 (R04751, EC 1.3.8.1, 1.3.8.7). Catalysed by butyryl-CoA dehydrogenase: RGE_21120; acyl-CoA dehydrogenase: RGE_21100, RGE_29230.
22. trans-Hex-2-enoyl-CoA <=> (S)-Hydroxyhexanoyl-CoA. (S)-Hydroxyhexanoyl-CoA <=> trans-Hex-2-enoyl-CoA + H2O (R04749, EC 4.2.1.17). Catalysed by enoyl-CoA hydratase: paaG.
23. (S)-Hydroxyhexanoyl-CoA <=> 3-Oxohexanoyl-CoA. (S)-Hydroxyhexanoyl-CoA + NAD+ <=> 3-Oxohexanoyl-CoA + NADH + H+ (R04748, EC 1.1.1.35). Catalysed by 3-hydroxyacyl-CoA dehydrogenase: RGE_09160, RGE_24380.
24. 3-Oxohexanoyl-CoA <=> Butanoyl-CoA + Acetyl-CoA. Acetyl-CoA + Butanoyl-CoA <=> CoA + 3-Oxohexanoyl-CoA (R01177, EC 2.3.1.16, 2.3.1.9). Catalysed by acetyl-CoA C-acetyltransferase: RGE_01440, phbA (RGE_09950), phbA (RGE_23760), RGE_24070, RGE_43520, RGE_21080, RGE_24390; acetyl-CoA acyltransferase: fadA, RGE_21080, RGE_24390.
25. Butanoyl-CoA => Crotonoyl-CoA. Butanoyl-CoA + FAD <=> FADH2 + Crotonoyl-CoA (R01175, EC 1.3.8.1, 1.3.8.7). Catalysed by butyryl-CoA dehydrogenase: RGE_21120; acyl-CoA dehydrogenase: RGE_21100, RGE_29230.
26. Crotonoyl-CoA <=> (S)-3-Hydroxybutanoyl-CoA. (S)-3-Hydroxybutanoyl-CoA <=> Crotonoyl-CoA + H2O (R03026, EC 4.2.1.17). Catalysed by enoyl-CoA hydratase: paaG.
27. (S)-3-Hydroxybutanoyl-CoA <=> Acetoacetyl-CoA. (S)-3-Hydroxybutanoyl-CoA + NAD+ <=> Acetoacetyl-CoA + NADH + H+ (R01975, EC 1.1.1.35). Catalysed by 3-hydroxyacyl-CoA dehydrogenase: RGE_09160, RGE_24380.
28. Acetoacetyl-CoA <=> Acetyl-CoA. 2 Acetyl-CoA <=> CoA + Acetoacetyl-CoA (R00238, EC 2.3.1.16, 2.3.1.9). Catalysed by acetyl-CoA C-acetyltransferase: RGE_01440, phbA, RGE_24070, RGE_43520, RGE_21080, RGE_24390; acetyl-CoA acyltransferase: fadA, RGE_21080, RGE_24390.

Further reactions
- Hexadecanoic acid <=> Palmitoyl-CoA. ATP + Hexadecanoic acid + CoA <=> AMP + Palmitoyl-CoA + Diphosphate (R01280, EC 6.2.1.3). Catalysed by long-chain-fatty-acid---CoA ligase: RGE_03600, RGE_06000, RGE_07750, RGE_30240, RGE_30260, fadD (RGE_46110), RGE_46900.
- Glutaryl-CoA => Crotonoyl-CoA. Glutaryl-CoA + FAD <=> FADH2 + Crotonoyl-CoA + CO2 (R02487, EC 1.3.8.6). Catalysed by glutaryl-CoA dehydrogenase: RGE_23920.
- Primary alcohol <=> Aldehyde. Primary alcohol + NAD+ <=> Aldehyde + NADH + H+ (R00623, EC 1.1.1.1). Catalysed by S-(hydroxymethyl)glutathione dehydrogenase / alcohol dehydrogenase: frmA (RGE_11350); alcohol dehydrogenase: adhB (RGE_38410).

Modules complete in this genome
- beta-Oxidation, acyl-CoA synthesis (M00086)
- beta-Oxidation (M00087)
